Lipopolysaccharide biosynthesis in Microbulbifer thermotolerans

Class: Bacterial outer membrane biogenesis. Proteins placed by automatic annotation (unreviewed entries).

Member: 3-deoxy-8-phosphooctulonate synthase (EC 2.5.1.55). Genes: kdsA (A3224_10555, A0A143HMP5)
  D-arabinose 5-phosphate + phosphoenolpyruvate + H2O = 3-deoxy-alpha-D-manno-2-octulosonate-8-phosphate + phosphate [RHEA:14053]
Member: Kdo2-lipid IVA acyltransferase (EC 2.3.1.241). Genes: lpxL (A3224_12235, A0A143HPN4)
  an alpha-Kdo-(2->4)-alpha-Kdo-(2->6)-lipid IVA + a fatty acyl-[ACP] = an alpha-Kdo-(2->4)-alpha-Kdo-(2->6)-(acyl)-lipid IVA + holo-[ACP] [RHEA:69396]
